Lipopolysaccharide biosynthesis in Klebsiella michiganensis M1
Subsystem of AGORA2 Klebsiella michiganensis M1, a genome-scale metabolic model of Klebsiella michiganensis M1, version 2.01. It holds 30 reactions and 19 genes.
Reactions are grouped by the subsystem they have in other AGORA2 strains.

1. 3-deoxy-D-manno-octulosonic-acid 8-phosphate synthease, reversible (KDOPSr), EC 2.5.1.55
   D-Arabinose 5-phosphate + Water + Phosphoenolpyruvate <=> 3-Deoxy-D-manno-octulosonate 8-phosphate + hydrogenphosphate  (cytoplasm)
   Genes: Klebsiella_michiganensis_M1__.RAST.CDS.4402

2. 3-deoxy-manno-octulosonate-8-phosphatase (KDOPP), EC 3.1.3.45
   Water + 3-Deoxy-D-manno-octulosonate 8-phosphate => 3-Deoxy-D-manno-2-octulosonate + hydrogenphosphate  (cytoplasm)
   Genes: Klebsiella_michiganensis_M1__.RAST.CDS.484

3. 3-deoxy-manno-octulosonate cytidylyltransferase (KDOCT2), EC 2.7.7.38
   CTP + 3-Deoxy-D-manno-2-octulosonate => CMP-3-deoxy-D-manno-octulosonate + Diphosphate  (cytoplasm)
   Genes: Klebsiella_michiganensis_M1__.RAST.CDS.2949

4. 3-deoxy-D-manno-octulosonic acid transferase (CDOSKT), EC 2.4.99.13
   CMP-3-deoxy-D-manno-octulosonate + KDO-lipid IV(A) <=> CMP + proton + KDO(2)-lipid IV(A)  (cytoplasm)
   Genes: Klebsiella_michiganensis_M1__.RAST.CDS.905

5. Endotoxin Synthesis (lauroyl transferase) (EDTXS1), EC 2.3.1.-
   Dodecanoyl-ACP (n-C12:0ACP) + KDO(2)-lipid IV(A) => acyl carrier protein + KDO(2)-lipid IV(A) with laurate  (cytoplasm)
   Genes: Klebsiella_michiganensis_M1__.RAST.CDS.4557 or Klebsiella_michiganensis_M1__.RAST.CDS.3288 or Klebsiella_michiganensis_M1__.RAST.CDS.3186

6. Endotoxin Synthesis (myristoyl transferase) (EDTXS2), EC 2.3.1.-
   KDO(2)-lipid IV(A) with laurate + Myristoyl-ACP (n-C14:0ACP) => acyl carrier protein + KDO(2)-lipid (A)  (cytoplasm)

7. heptosyltransferase I (LPS core synthesis) (HEPT1), EC 2.4.1.-
   ADP-L-glycero-D-manno-heptose + KDO(2)-lipid (A) => ADP + proton + heptosyl-kdo2-lipidA  (cytoplasm)
   Genes: Klebsiella_michiganensis_M1__.RAST.CDS.896

8. heptosyltransferase II (LPS core synthesis) (HEPT2), EC 2.4.1.-
   ADP-L-glycero-D-manno-heptose + heptosyl-kdo2-lipidA => ADP + proton + heptosyl-heptosyl-kdo2-lipidA  (cytoplasm)
   Genes: Klebsiella_michiganensis_M1__.RAST.CDS.895

9. LPS heptose kinase I (LPS core synthesis) (HEPK1), EC 2.7.1.166
   ATP + heptosyl-heptosyl-kdo2-lipidA => ADP + proton + phospho-heptosyl-heptosyl-kdo2-lipidA  (cytoplasm)

10. heptosyltransferase III (LPS core synthesis) (HEPT3), EC 2.4.1.-
   ADP-L-glycero-D-manno-heptose + phospho-heptosyl-heptosyl-kdo2-lipidA => ADP + proton + heptosyl-phospho-heptosyl-heptosyl-kdo2-lipidA  (cytoplasm)
   Genes: Klebsiella_michiganensis_M1__.RAST.CDS.901

11. LPS heptose kinase II (LPS core synthesis) (HEPK2), EC 2.7.1.167
   ATP + heptosyl-phospho-heptosyl-heptosyl-kdo2-lipidA => ADP + proton + phospho-heptosyl-phospho-heptosyl-heptosyl-kdo2-lipidA  (cytoplasm)

12. 3-deoxy-D-manno-octulosonic acid transferase III (LPS core biosynthesis) (MOAT3C), EC 2.4.99.12
   CMP-3-deoxy-D-manno-octulosonate + phospho-heptosyl-phospho-heptosyl-heptosyl-kdo2-lipidA => CMP + proton + kdo-phospho-heptosyl-phospho-heptosyl-heptosyl-kdo2-lipidA  (cytoplasm)
   Genes: Klebsiella_michiganensis_M1__.RAST.CDS.897

13. rhamnosyltransferase I (LPS core biosynthesis) (RHAT1), EC 2.4.1.-
   dTDP-L-rhamnose + kdo-phospho-heptosyl-phospho-heptosyl-heptosyl-kdo2-lipidA => dTDP + proton + inner core oligosaccharide lipid A (E coli)  (cytoplasm)

14. glucosyltransferase I (LPS core synthesis) (GLCTR1), EC 2.4.1.-
   inner core oligosaccharide lipid A (E coli) + UDPglucose => glucosyl-inner core oligosaccharide lipid A + proton + UDP  (cytoplasm)
   Genes: Klebsiella_michiganensis_M1__.RAST.CDS.902

15. galactosyltransferase I (LPS core synthesis) (GALT1), EC 2.4.1.-
   glucosyl-inner core oligosaccharide lipid A + UDPglucose => galactosyl-glucosyl-inner core oligosaccharide lipid A + proton + UDP  (cytoplasm)

16. glucosyltransferase II (LPS core synthesis) (GLCTR2), EC 2.4.1.-
   galactosyl-glucosyl-inner core oligosaccharide lipid A + UDPglucose => glucosyl-galactosyl-glucosyl-inner core oligosaccharide lipid A + proton + UDP  (cytoplasm)

17. glucosyltransferase III (LPS core synthesis) (GLCTR3), EC 2.4.1.-
   glucosyl-galactosyl-glucosyl-inner core oligosaccharide lipid A + UDPglucose => glucosyl-glucosyl-galactosyl-glucosyl-inner core oligosaccharide lipid A + proton + UDP  (cytoplasm)

18. heptosyltransferase IV (LPS core synthesis) (HEPT4), EC 2.4.1.56
   ADP-L-glycero-D-manno-heptose + glucosyl-glucosyl-galactosyl-glucosyl-inner core oligosaccharide lipid A => ADP + core oligosaccharide lipid A + proton  (cytoplasm)

19. 3-deoxy-D-manno-octulosonic acid transferase (MOAT), EC 2.4.99.12
   CMP-3-deoxy-D-manno-octulosonate + 2,3,23-Tetrakis(beta-hydroxymyristoyl)-D-glucosaminyl-1,6-beta-D-glucosamine 1,4-bisphosphate => CMP + proton + KDO-lipid IV(A)  (cytoplasm)
   Genes: Klebsiella_michiganensis_M1__.RAST.CDS.905

20. sedoheptulose 7-phosphate isomerase (reversible) (S7PIr), EC 5.3.1.-
   Sedoheptulose 7-phosphate <=> D-Glycero-D-manno-heptose 7-phosphate  (cytoplasm)

21. D-glycero-D-manno-heptose 7-phosphate kinase (GMHEPK), EC 2.7.1.167, 2.7.7.70
   ATP + D-Glycero-D-manno-heptose 7-phosphate => ADP + D-Glycero-D-manno-heptose 1,7-bisphosphate + proton  (cytoplasm)

22. D-glycero-D-manno-heptose 1,7-bisphosphate phosphatase (GMHEPPA), EC 3.1.3.82, 3.1.3.83
   D-Glycero-D-manno-heptose 1,7-bisphosphate + Water => D-Glycero-D-manno-heptose 1-phosphate + hydrogenphosphate  (cytoplasm)
   Genes: Klebsiella_michiganensis_M1__.RAST.CDS.2100

23. D-glycero-D-manno-hepose 1-phosphate adenyltransferase (GMHEPAT), EC 2.7.1.167, 2.7.7.70
   ATP + D-Glycero-D-manno-heptose 1-phosphate + proton => ADP-D-glycero-D-manno-heptose + Diphosphate  (cytoplasm)

24. ADP-D-glycero-D-manno-heptose epimerase (AGMHE), EC 5.1.3.20
   ADP-D-glycero-D-manno-heptose => ADP-L-glycero-D-manno-heptose  (cytoplasm)
   Genes: Klebsiella_michiganensis_M1__.RAST.CDS.894

25. dTDP-4-dehydrorhamnose reductase, reversible (TDPDRRr), EC 1.1.1.133
   dTDP-4-dehydro-6-deoxy-L-mannose(2-) + proton + Nicotinamide adenine dinucleotide phosphate - reduced <=> dTDP-L-rhamnose + Nicotinamide adenine dinucleotide phosphate  (cytoplasm)

26. UDP-3-O-acetylglucosamine deacetylase (UHGADA), EC 3.5.1.108
   Water + UDP-3-O-(3-hydroxytetradecanoyl)-N-acetylglucosamine => Acetate + UDP-3-O-(3-hydroxytetradecanoyl)-D-glucosamine  (cytoplasm)
   Genes: Klebsiella_michiganensis_M1__.RAST.CDS.1966

27. UDP-3-O-(3-hydroxymyristoyl)glucosamine acyltransferase (U23GAAT), EC 2.3.1.191
   (R)-3-Hydroxytetradecanoyl-[acyl-carrier protein] + UDP-3-O-(3-hydroxytetradecanoyl)-D-glucosamine => acyl carrier protein + proton + UDP-2,3-bis(3-hydroxytetradecanoyl)glucosamine  (cytoplasm)
   Genes: Klebsiella_michiganensis_M1__.RAST.CDS.2077

28. Lipid A disaccaride synthase (LPADSS), EC 2.4.1.182
   2,3-Bis(3-hydroxytetradecanoyl)-beta-D-glucosaminyl 1-phosphate + UDP-2,3-bis(3-hydroxytetradecanoyl)glucosamine => proton + Lipid A Disaccharide + UDP  (cytoplasm)
   Genes: Klebsiella_michiganensis_M1__.RAST.CDS.2080

29. Tetraacyldisaccharide 4kinase (TDSK), EC 2.7.1.130
   ATP + Lipid A Disaccharide => ADP + proton + 2,3,23-Tetrakis(beta-hydroxymyristoyl)-D-glucosaminyl-1,6-beta-D-glucosamine 1,4-bisphosphate  (cytoplasm)
   Genes: Klebsiella_michiganensis_M1__.RAST.CDS.2946

30. UDP-sugar hydrolase (USHD), EC 3.6.1.45
   Water + UDP-2,3-bis(3-hydroxytetradecanoyl)glucosamine => 2 proton + 2,3-Bis(3-hydroxytetradecanoyl)-beta-D-glucosaminyl 1-phosphate + UMP  (cytoplasm)
   Genes: Klebsiella_michiganensis_M1__.RAST.CDS.2426

Genes: Klebsiella_michiganensis_M1__.RAST.CDS.894, Klebsiella_michiganensis_M1__.RAST.CDS.905, Klebsiella_michiganensis_M1__.RAST.CDS.4557, Klebsiella_michiganensis_M1__.RAST.CDS.3288, Klebsiella_michiganensis_M1__.RAST.CDS.3186, Klebsiella_michiganensis_M1__.RAST.CDS.902, Klebsiella_michiganensis_M1__.RAST.CDS.2100, Klebsiella_michiganensis_M1__.RAST.CDS.896, Klebsiella_michiganensis_M1__.RAST.CDS.895, Klebsiella_michiganensis_M1__.RAST.CDS.901, Klebsiella_michiganensis_M1__.RAST.CDS.2949, Klebsiella_michiganensis_M1__.RAST.CDS.484, Klebsiella_michiganensis_M1__.RAST.CDS.4402, Klebsiella_michiganensis_M1__.RAST.CDS.2080, Klebsiella_michiganensis_M1__.RAST.CDS.897, Klebsiella_michiganensis_M1__.RAST.CDS.2946, Klebsiella_michiganensis_M1__.RAST.CDS.2077, Klebsiella_michiganensis_M1__.RAST.CDS.1966, Klebsiella_michiganensis_M1__.RAST.CDS.2426